Lipoprotein biosynthesis (signal peptide cleavage) in Marinococcus halophilus

Class: Protein modification. Proteins placed by automatic annotation (unreviewed entries).

Other members. Genes: lspA (MHA01_02320, A0A510Y442)
